# Glycerolipid metabolism - Nocardia terpenica
KEGG pathway ntp00561
Organism: Nocardia terpenica (Prokaryotes > Bacteria > Actinomycetota > Nocardia)
Genes are placed on KEGG's reference pathway by orthology. The organism may not use every step.
Class: Metabolism > Lipid metabolism

[Reactions]
- sn-Glycerol 3-phosphate => 1-Acyl-sn-glycerol 3-phosphate. sn-Glycerol 3-phosphate + Acyl-CoA <=> 1-Acyl-sn-glycerol 3-phosphate + CoA (R00851, EC 2.3.1.15). Catalysed by glycerol-3-phosphate O-acyltransferase: CRH09_03990.
- 1-Acyl-sn-glycerol 3-phosphate => Phosphatidate. Phosphatidate + CoA <=> 1-Acyl-sn-glycerol 3-phosphate + Acyl-CoA (R02241, EC 2.3.1.51). Catalysed by 1-acyl-sn-glycerol-3-phosphate acyltransferase: CRH09_12530, CRH09_24175.
- 1,2-Diacyl-sn-glycerol => Triacylglycerol. Triacylglycerol + CoA <=> 1,2-Diacyl-sn-glycerol + Acyl-CoA (R02251, EC 2.3.1.20). Catalysed by wax synthase / diacylglycerol O-acyltransferase: CRH09_04400, CRH09_16335, CRH09_32520; diacylglycerol O-acyltransferase / trehalose O-mycolyltransferase / mycolyltransferase Ag85: CRH09_00790, CRH09_00795, CRH09_00800, CRH09_00805, CRH09_14050, CRH09_21590.
- sn-Glycerol 3-phosphate => Glycerol. sn-Glycerol 3-phosphate + H2O <=> Glycerol + Orthophosphate (R00841, EC 3.1.3.21). Catalysed by glycerol-1-phosphatase: CRH09_13920.
- Glycerol => sn-Glycerol 3-phosphate. ATP + Glycerol <=> ADP + sn-Glycerol 3-phosphate (R00847, EC 2.7.1.30). Catalysed by glycerol kinase: glpK (CRH09_06445), glpK (CRH09_31780), glpK (CRH09_31795).
- 1,2-Diacyl-sn-glycerol => Phosphatidate. ATP + 1,2-Diacyl-sn-glycerol <=> ADP + Phosphatidate (R02240, EC 2.7.1.107). Catalysed by diacylglycerol kinase (ATP): CRH09_10050.
- Digalactosyl-diacylglycerol => 1,2-Diacyl-3-beta-D-galactosyl-sn-glycerol. Digalactosyl-diacylglycerol + H2O <=> 1,2-Diacyl-3-beta-D-galactosyl-sn-glycerol + D-Galactose (R04470, EC 3.2.1.22). Catalysed by alpha-galactosidase: CRH09_33260.
- Glycerone => Glycerone phosphate. Phosphoenolpyruvate + Glycerone <=> Pyruvate + Glycerone phosphate (R01012, EC 2.7.1.121). Catalysed by phosphoenolpyruvate---glycerone phosphotransferase subunit DhaK: CRH09_33130; phosphoenolpyruvate---glycerone phosphotransferase subunit DhaL: dhaL (CRH09_33125).
- D-Glyceraldehyde <=> D-Glycerate. D-Glyceraldehyde + NAD+ + H2O <=> D-Glycerate + NADH + H+ (R01752, EC 1.2.1.3). Catalysed by aldehyde dehydrogenase (NAD+): CRH09_02435, CRH09_05255, CRH09_19545.
- D-Glycerate => 2-Phospho-D-glycerate. D-Glycerate + ATP <=> 2-Phospho-D-glycerate + ADP (R08572, EC 2.7.1.165). Catalysed by glycerate 2-kinase: CRH09_09370, CRH09_38650.
- Glycerol <=> D-Glyceraldehyde. Glycerol + NADP+ <=> D-Glyceraldehyde + NADPH + H+ (R01041, EC 1.1.1.2). Catalysed by alcohol dehydrogenase (NADP+): CRH09_37210.

[Compounds on the reference map, across all species]
UDP-glucose; Acyl-CoA; sn-Glycerol 3-phosphate; D-Glucose 1-phosphate; Glycerone phosphate; Glycerol; Fatty acid; Acyl-[acyl-carrier protein]; Glycerone; 3-Phospho-D-glycerate; D-Glycerate; Phosphatidate; Triacylglycerol; D-Glyceraldehyde; 2-Phospho-D-glycerate; 1,2-Diacyl-sn-glycerol; 1-Acyl-sn-glycerol 3-phosphate; 3-Hydroxypropanal; 1-Acylglycerol; Acyl phosphate; Propane-1,3-diol; 1,2-Diacyl-3-beta-D-galactosyl-sn-glycerol; 3-D-Glucosyl-1,2-diacylglycerol; 2-Acyl-3-O-(beta-D-galactosyl)-sn-glycerol; 1,2-Diacyl-3-[3-(alpha-D-N-acetylneuraminyl)-beta-D-galactosyl]-sn-glycerol; 3-beta-D-Galactosyl-sn-glycerol; Digalactosyl-diacylglycerol; Acyl1-monogalactosyl-diacylglycerol; Diglucosyldiacylglycerol; Glycerophosphoglycoglycerolipid; Lipoteichoic acid; 1,2-Diacyl-3-alpha-D-glucosyl-sn-glycerol; alpha-Kojibiosyldiacylglycerol; UDP-6-sulfoquinovose; Sulfoquinovosyldiacylglycerol; Glycerophosphoglycoglycerolipid; Lipoteichoic acid; 1,2-Diacyl-3-O-[beta-D-galactosyl-(1->6)-beta-D-galactosyl]-sn-glycerol

[Related pathways]
- Glycolysis / Gluconeogenesis; Fatty acid degradation; Glycerophospholipid metabolism
